Organism: Dehalogenimonas etheniformans. Proteins placed by automatic annotation (unreviewed entries).

Sub-pathway: S-adenosyl-L-methionine from L-methionine
Step 1 of 1: methionine adenosyltransferase (EC 2.5.1.6). Genes: metK (JP09_005740, A0A2P5P7M1)
  L-methionine + ATP + H2O = S-adenosyl-L-methionine + phosphate + diphosphate [RHEA:21080]

Pathway: S-adenosyl-L-methionine biosynthesis (amino-acid biosynthesis) in Dehalogenimonas etheniformans.
